Organism: Clavibacter michiganensis sub sepedonicus ATCC 33113, genome GCF_000069225.1 (Actinomycetota); 3 of 18 orthologous groups of one pathway present.

- VirB4, Type IV secretion system ATPase VirB4 (COG3451): CMS_RS13285 (WP_012299941.1, 492 aa), CMS_RS15400 (WP_012296854.1, 523 aa), CMS_RS15965 (WP_012300398.1, 506 aa)
- VirB11, Type IV secretion system ATPase VirB11/Archaellum biosynthesis ATPase ArlI/FlaI (COG0630): CMS_RS15920 (WP_012300387.1, 533 aa)
- VirD4, Type IV secretion/DNA transfer system ATPase VirD4/TraG/TraD (COG3505): CMS_RS13290 (WP_012299942.1, 598 aa), CMS_RS13720 (WP_041464718.1, 673 aa), CMS_RS15370 (WP_041465127.1, 723 aa)
Not found in this genome: VirB1 (COG6031), VirB2 (COG3838), VirB3 (COG3702), VirB5 (COG6032), VirB6 (COG3704), VirB7 (COG6033), VirB8 (COG3736), VirB9 (COG3504), VirB10 (COG2948), VirD2 (COG3843), VirJ (COG3946), TraF (COG4959), TrbD (COG5268), TrbF (COG3701), TrbL (COG3846)

Pathway or system: Type IV secretion system.
